Organism: Digitaria exilis
Source: MapMan bin assignment (PLAZA 5.0)

Genes assigned to this bin (5):
Dexi3B01G0036510, Dexi9A01G0015760, Dexi9A01G0023100, Dexi9B01G0012680, Dexi9B01G0022540

MapMan bin: Cytoskeleton organisation > microfilament network > actin-membrane compartment interaction > NET-type actin-membrane nexus protein families > actin-binding protein (NET1)
Identifier: 20.2.5.1.1
Parent bin: Cytoskeleton organisation > microfilament network > actin-membrane compartment interaction > NET-type actin-membrane nexus protein families
